Coenzyme metabolism > tetrahydrofolate synthesis > bifunctional dihydropterin diphosphokinase and dihydropteroate synthase
Chondrus crispus, MapMan bin assignment (Mercator4 X4, Ensembl Plants 39)

Identifier: 7.5.3
Parent bin: Coenzyme metabolism > tetrahydrofolate synthesis

Genes assigned to this bin (1):
- CHC_T00007059001 (hypothetical protein)
